# Cell cycle organisation > organellar DNA replication > genome stability maintenance > regulatory factor (MSH1)

Organism: Citrus clementina
Source: MapMan bin assignment (PLAZA 5.0)

Genes assigned to this bin (1):
- LOC18032444 (DNA mismatch repair protein MSH1, mitochondrial)

Identifier: 13.5.8.5
Parent bin: Cell cycle organisation > organellar DNA replication > genome stability maintenance
